Vesicle trafficking > endocytic trafficking > ESCRT-mediated sorting > ESCRT-III complex > component VPS20
Citrus clementina, MapMan bin assignment (PLAZA 5.0)

Identifier: 22.4.1.3.1
Parent bin: Vesicle trafficking > endocytic trafficking > ESCRT-mediated sorting > ESCRT-III complex

Genes assigned to this bin (1):
- LOC18041704 (vacuolar protein sorting-associated protein 20 homolog 1)
